Acetyl-CoA biosynthesis in Microbacterium immunditiarum

Class: Metabolic intermediate biosynthesis. Proteins placed by automatic annotation (unreviewed entries).

Sub-pathway: acetyl-CoA from acetate
Step 1 of 2: acetate kinase (EC 2.7.2.1). Genes: ackA (BJ991_001504, A0A7Y9KJB5)
  acetate + ATP = acetyl phosphate + ADP [RHEA:11352]
Step 2 of 2: phosphate acetyltransferase (EC 2.3.1.8). Genes: BJ991_001503 (A0A7Y9GQ39)
  acetyl-CoA + phosphate = acetyl phosphate + CoA [RHEA:19521]
